Organism: Arthrobotrys flagrans. Proteins placed by automatic annotation (unreviewed entries).

Sub-pathway: 2-dehydro-3-deoxy-D-gluconate from pectin
Step 1 of 5: pectinesterase (EC 3.1.1.11). Genes: DFL_008764 (A0A436ZPQ6), DFL_006641 (A0A436ZTH0), DFL_009909 (A0A436ZTJ0)
  [(1->4)-alpha-D-galacturonosyl methyl ester](n) + n H2O = [(1->4)-alpha-D-galacturonosyl](n) + n methanol + n H(+) [RHEA:22380]

Not placed at a step:
Other members. Genes: DFL_008418 (A0A436ZNZ4), DFL_008896 (A0A436ZQ34)

Pathway: pectin degradation (glycan metabolism) in Arthrobotrys flagrans.
